A KEGG organism pathway
Organism: Flavobacteriaceae bacterium AU392 (Prokaryotes > Bacteria > Bacteroidota > unclassified Flavobacteriaceae)
The steps and any description are KEGG's general ones. This genome's genes are matched to them by orthology.

Genes
* mutS (D1817_03555): DNA mismatch repair protein MutS [K03555]
* D1817_09565: DNA mismatch repair protein MutS [K07456]
* mutL (D1817_06555): DNA mismatch repair endonuclease MutL [K03572]
* D1817_11535: ATP-dependent DNA helicase [K03657; EC 5.6.2.4]
* recJ (D1817_02095): single-stranded-DNA-specific exonuclease RecJ [K07462; EC 3.1.-.-]
* ssb (D1817_00535): single-stranded DNA-binding protein [K03111]
* ssb (D1817_14405): single-stranded DNA-binding protein [K03111]
* D1817_00215: DNA polymerase III subunit alpha [K02337; EC 2.7.7.7]
* dnaN (D1817_10640): DNA polymerase III subunit beta [K02338; EC 2.7.7.7]
* D1817_09900: DNA polymerase III subunit gamma/tau [K02343; EC 2.7.7.7]
* holA (D1817_11505): DNA polymerase III subunit delta [K02340; EC 2.7.7.7]
* D1817_01595: DNA polymerase III subunit delta' [K02341; EC 2.7.7.7]
* D1817_06185: 3'-5' exonuclease [K02342; EC 2.7.7.7]
* D1817_11780: exonuclease [K02342; EC 2.7.7.7]
* ligA (D1817_11870): NAD-dependent DNA ligase LigA [K01972; EC 6.5.1.2]

Name of this pathway: Mismatch repair - Flavobacteriaceae bacterium AU392
KEGG pathway fbq03430
Class: Genetic Information Processing > Replication and repair
